Organism: Gluconacetobacter takamatsuzukensis. Proteins placed by automatic annotation (unreviewed entries).

Sub-pathway: CDP-diacylglycerol from sn-glycerol 3-phosphate
Step 3 of 3: phosphatidate cytidylyltransferase (EC 2.7.7.41). Genes: HLH27_06570 (A0A7W4PQN0)
  a 1,2-diacyl-sn-glycero-3-phosphate + CTP + H(+) = a CDP-1,2-diacyl-sn-glycerol + diphosphate [RHEA:16229]

Pathway: CDP-diacylglycerol biosynthesis (phospholipid metabolism) in Gluconacetobacter takamatsuzukensis.
